Molybdopterin biosynthesis in Bombyx mandarina

Class: Cofactor biosynthesis. Proteins placed by automatic annotation (unreviewed entries).

Member: molybdopterin synthase (EC 2.8.1.12). Genes: LOC114251207 (A0A6J2KJT3)
  2 [molybdopterin-synthase sulfur-carrier protein]-C-terminal-Gly-aminoethanethioate + cyclic pyranopterin phosphate + H2O = molybdopterin + 2 [molybdopterin-synthase sulfur-carrier protein]-C-terminal Gly-Gly + 2 H(+) [RHEA:26333]
Member: molybdopterin molybdotransferase (EC 2.10.1.1); molybdopterin adenylyltransferase (EC 2.7.7.75). Genes: LOC114246816 (A0A6J2JZE5)
  adenylyl-molybdopterin + molybdate = Mo-molybdopterin + AMP + H(+) [RHEA:35047]
  molybdopterin + ATP + H(+) = adenylyl-molybdopterin + diphosphate [RHEA:31331]
Member: GTP 3',8-cyclase (EC 4.1.99.22). Genes: LOC114251978 (A0A6J2KQ30)
  GTP + AH2 + S-adenosyl-L-methionine = (8S)-3',8-cyclo-7,8-dihydroguanosine 5'-triphosphate + 5'-deoxyadenosine + L-methionine + A + H(+) [RHEA:49576]
Other members. Genes: LOC114251978 (A0A6J2KJI0)
